# Chloroalkane and chloroalkene degradation - Streptococcus troglodytae
KEGG pathway strg00625
Organism: Streptococcus troglodytae (Prokaryotes > Bacteria > Bacilli > Streptococcus)
The steps and any description are KEGG's general ones. This genome's genes are matched to them by orthology.
Class: Metabolism > Xenobiotics biodegradation and metabolism

Reactions
* trans-3-Chloro-2-propene-1-ol => trans-3-Chloroallyl aldehyde. trans-3-Chloro-2-propene-1-ol + NAD+ <=> trans-3-Chloroallyl aldehyde + NADH + H+ (R05233, EC 1.1.1.1). Catalysed by S-(hydroxymethyl)glutathione dehydrogenase / alcohol dehydrogenase: SRT_01200; acetaldehyde dehydrogenase / alcohol dehydrogenase: adhE (SRT_01470).
* cis-3-Chloro-2-propene-1-ol => cis-3-Chloroallyl aldehyde. cis-3-Chloro-2-propene-1-ol + NAD+ <=> cis-3-Chloroallyl aldehyde + NADH + H+ (R05234, EC 1.1.1.1). Catalysed by S-(hydroxymethyl)glutathione dehydrogenase / alcohol dehydrogenase: SRT_01200; acetaldehyde dehydrogenase / alcohol dehydrogenase: adhE.
